RNA degradation - Thioclava litoralis
KEGG pathway tlb03018
Organism: Thioclava litoralis (Prokaryotes > Bacteria > Alphaproteobacteria > Thioclava)
Genes are placed on KEGG's reference pathway by orthology. The organism may not use every step.
Only part of this genome's gene assignments is listed here.
Class: Genetic Information Processing > Folding, sorting and degradation

Genes
* pnp (RPE78_07165): polyribonucleotide nucleotidyltransferase [K00962; EC 2.7.7.8]
* eno (RPE78_13460): enolase 1/2/3 [K01689; EC 4.2.1.11]
* rho (RPE78_06065): transcription termination factor Rho [K03628]
* recQ (RPE78_07320): ATP-dependent DNA helicase RecQ [K03654; EC 5.6.2.4]
* hfq (RPE78_12575): host factor-I protein [K03666]
* dnaK (RPE78_05715): molecular chaperone DnaK [K04043]
* groL (RPE78_09880): chaperonin GroEL [K04077; EC 5.6.1.7]
* RPE78_06105: RNA pyrophosphohydrolase [K08311; EC 3.6.1.-]
* rnr (RPE78_03565): ribonuclease R [K12573; EC 3.1.13.1]
* ppk2 (RPE78_11440): polyphosphate kinase [K22468; EC 2.7.4.34]
